2-deoxy-D-ribose 1-phosphate degradation in Rathayibacter oskolensis

Class: Carbohydrate degradation. Proteins placed by automatic annotation (unreviewed entries).

Sub-pathway: D-glyceraldehyde 3-phosphate and acetaldehyde from 2-deoxy-alpha-D-ribose 1-phosphate
Step 2 of 2: deoxyribose-phosphate aldolase (EC 4.1.2.4). Genes: deoC (SAMN06295885_0151, A0A1X7MU41)
  2-deoxy-D-ribose 5-phosphate = D-glyceraldehyde 3-phosphate + acetaldehyde [RHEA:12821]
